Target: Man2a1
Organism: Rattus norvegicus (translated from human by orthology)
Identifier: P28494
Protein name: Alpha-mannosidase 2

Regulation collected from pathway and interaction resources:
A0A0G2JSI8 regulates transcription of Man2a1 [HTRIdb; PMID 20610535]